Isoprenoid biosynthesis in Gracilibacillus salitolerans SCU50

Genome GCF_009650095.1 (Bacilli); 12 of 18 orthologous groups present.

- GlpA, Glycerol-3-phosphate dehydrogenase (COG0578; EC 1.1.5.3): GI584_RS07780 (WP_153790861.1, 550 aa)
- GpsA, Glycerol-3-phosphate dehydrogenase (COG0240; EC 1.1.1.94): GI584_RS12495 (WP_153791436.1, 346 aa)
- DAK1, Dihydroxyacetone kinase (COG2376; EC 2.7.1.29;EC 2.7.1.121): GI584_RS07785 (WP_153790862.1, 330 aa), GI584_RS07790 (WP_153790863.1, 206 aa), GI584_RS20990 (WP_100358941.1, 213 aa), GI584_RS20995 (WP_153792510.1, 334 aa)
- Idi, Isopentenyldiphosphate isomerase (COG1443; EC 5.3.3.2): GI584_RS01885 (WP_228552322.1, 274 aa), GI584_RS15045 (WP_153791719.1, 177 aa)
- LldD, Isopentenyl-diphosphate delta-isomerase (COG1304; EC 5.3.3.2): GI584_RS02765 (WP_153790173.1, 342 aa), GI584_RS08935 (WP_153791019.1, 305 aa)
- Dxr, 1-deoxy-D-xylulose 5-phosphate reductoisomerase (COG0743; EC 1.1.1.267): GI584_RS11235 (WP_100360592.1, 380 aa)
- IspA, Geranylgeranyl pyrophosphate synthase (COG0142; EC 2.5.1.10): GI584_RS04525 (WP_153790399.1, 773 aa), GI584_RS12455 (WP_153791433.1, 323 aa), GI584_RS12935 (WP_153791478.1, 294 aa)
- IspD, 2-C-methyl-D-erythritol 4-phosphate cytidylyltransferase (COG1211; EC 2.7.7.60): GI584_RS00795 (WP_100362665.1, 231 aa)
- IspE, 4-diphosphocytidyl-2-C-methyl-D-erythritol 2-phosphate synthase (COG1947; EC 2.7.1.148): GI584_RS00460 (WP_153789900.1, 286 aa)
- IspF, 2-C-methyl-D-erythritol 2,4-cyclodiphosphate synthase (COG0245; EC 4.6.1.12): GI584_RS00800 (WP_153789927.1, 158 aa)
- IspG, 4-hydroxy-3-methylbut-2-enyl diphosphate synthase IspG/GcpE (COG0821; EC 1.17.7.1;EC 1.17.7.3): GI584_RS13265 (WP_100360213.1, 367 aa)
- IspH, 4-Hydroxy-3-methylbut-2-enyl diphosphate reductase IspH (COG0761; EC 1.17.7.4): GI584_RS13295 (WP_153791511.1, 314 aa)
Not found in this genome: GldA (COG0371), PksG (COG3425), HMG1 (COG1257), ERG12 (COG1577), ERG8 (COG3890), MVD1 (COG3407)
